One subsystem of EMBL GEMs Nitriliruptor alkaliphilus DSM 45188, a genome-scale metabolic model of Nitriliruptor alkaliphilus DSM 45188: 6 reactions and 4 genes.
The model file names no subsystems; reactions are grouped by the subsystem or pathway that their identifiers have in BiGG, VMH, KEGG or MetaCyc, so a group may be only a fragment of its pathway.

- Coenzyme A + H2O => 2 H+ + Pantetheine 4'-phosphate + Adenosine 3',5'-bisphosphate in the cytosol. Acyl Carrier Protein Synthase (EC 3.6.1.-), encoded by WP_083441417.1.
- 4-Amino-5-hydroxymethyl-2-methylpyrimidine + CTP => 4-Amino-2-methyl-5-phosphomethylpyrimidine + CDP + H+ in the cytosol. Hydroxymethylpyrimidine kinase (CTP), encoded by WP_083441867.1.
- 4-Amino-5-hydroxymethyl-2-methylpyrimidine + UTP => 4-Amino-2-methyl-5-phosphomethylpyrimidine + H+ + UDP in the cytosol. Hydroxymethylpyrimidine kinase (UTP), encoded by WP_083441867.1.
- 4-Amino-5-hydroxymethyl-2-methylpyrimidine + GTP => 4-Amino-2-methyl-5-phosphomethylpyrimidine + GDP + H+ in the cytosol. Hydroxymethylpyrimidine kinase (GTP), encoded by WP_083441867.1.
- 2-C-methyl-D-erythritol 2,4-cyclodiphosphate + H+ + Ferredoxin (reduced form 4:2) => 1-hydroxy-2-methyl-2-(E)-butenyl 4-diphosphate + H2O + Ferredoxin (oxidized form 4:2) in the cytosol. 2C-methyl-D-erythritol 2,4 cyclodiphosphate dehydratase, encoded by WP_052669636.1.
- D-4'-Phosphopantothenate + CTP + L-Cysteine => N-((R)-4-Phosphopantothenoyl)-L-cysteine + CDP + H+ + Phosphate in the cytosol. Phosphopantothenate-cysteine ligase (EC 6.3.2.5), encoded by WP_052669749.1.

Subsystem: Vitamins and Cofactor Biosynthesis